Organism: Glycine max
Source: MapMan bin assignment (MapMan store resource 533)

Genes assigned to this bin (5):
- LOC100790624 (microtubule-associated protein RP/EB family member 1B)
- LOC100808026 (microtubule-associated protein RP/EB family member 1B)
- LOC100802923 (microtubule-associated protein RP/EB family member 1C)
- LOC100805687 (microtubule-associated protein RP/EB family member 1C)
- LOC100809691 (microtubule-associated protein RP/EB family member 1B)

MapMan bin: Cell division > cytokinesis > phragmoplast microtubule organization > microtubule plus-end-tracking protein (EB1)
Identifier: 13.4.3.1
Parent bin: Cell division > cytokinesis > phragmoplast microtubule organization
